One subsystem of EMBL GEMs Deinococcus apachensis DSM 19763, a genome-scale metabolic model of Deinococcus apachensis DSM 19763: 5 reactions and 7 genes.
The model file names no subsystems; reactions are grouped by the subsystem or pathway that their identifiers have in BiGG, VMH, KEGG or MetaCyc, so a group may be only a fragment of its pathway.

1. Alanine racemase, EC 5.1.1.1
   L-Alanine <=> D-Alanine  (cytosol)
   Genes: WP_019585742.1

2. L-asparaginase, EC 3.5.1.38
   L-Asparagine + H2O => L-Aspartate + Ammonium  (cytosol)
   Genes: WP_019587102.1 or WP_019587479.1

3. Asparagine synthase (glutamine-hydrolysing), EC 6.3.5.4
   L-Aspartate + ATP + L-Glutamine + H2O => AMP + L-Asparagine + L-Glutamate + H+ + Diphosphate  (cytosol)
   Genes: WP_040383587.1

4. Aspartate transaminase, EC 2.6.1.1
   2-Oxoglutarate + L-Aspartate <=> L-Glutamate + Oxaloacetate  (cytosol)
   Genes: WP_019585663.1 or WP_026332212.1

5. E L-alanine-alpha-keto acid aminotransferase, EC 2.6.1.12
   L-Alanine + Oxaloacetate <=> L-Aspartate + Pyruvate  (cytosol)
   Genes: WP_019585831.1

Subsystem: Alanine and Aspartate Metabolism